Pathway: cGMP-PKG signaling pathway - Arvicola amphibius (Eurasian water vole)
KEGG pathway aamp04022
Organism: Arvicola amphibius (Eurasian water vole) (Eukaryotes > Animals > Mammals > Rodents)
Genes are placed on KEGG's reference pathway by orthology. The organism may not use every step.
Class: Environmental Information Processing > Signal transduction

Cyclic GMP (cGMP) is the intracellular second messenger that mediates the action of nitric oxide (NO) and natriuretic peptides (NPs), regulating a broad array of physiologic processes. The elevated intracellular cGMP level exerts its physiological action through two forms of cGMP-dependent protein kinase (PKG), cGMP-regulated phosphodiesterases (PDE2, PDE3) and cGMP-gated cation channels, among which PKGs might be the primary mediator. PKG1 isoform-specific activation of established substrates leads to reduction of cytosolic calcium concentration and/or decrease in the sensitivity of myofilaments to Ca2+ (Ca2+-desensitization), resulting in smooth muscle relaxation. In cardiac myocyte, PKG directly phosphorylates a member of the transient potential receptor canonical channel family, TRPC6, suppressing this nonselective ion channel's Ca2+ conductance, G-alpha-q agonist-induced NFAT activation, and myocyte hypertrophic responses. PKG also opens mitochondrial ATP-sensitive K+ (mitoKATP) channels and subsequent release of ROS triggers cardioprotection.

Interactions and regulation (reference wiring, genes placed by orthology)
Key: -> activation, -| inhibition, => induced expression, =| repressed expression, --- binding, -+- dissociation, ..> indirect effect, -/- lost interaction, ... state change.
Agtr1 group (Agtr1, Ednra, Ednrb, Adra1a, Adra1b, Adra1d, Adra2a, Adra2b, Adra2c, 119817416 [AGTR1]) -> Gna11/119812597 [GNAQ]; Gna12/Gna13
Agtr1 group -> Trpc6 (indirect effect)
Gna11/119812597 [GNAQ] -> Plcb2 group (Plcb2, Plcb1, Plcb4, Plcb3)
Plcb2 group -> D-myo-Inositol 1,4,5-trisphosphate
D-myo-Inositol 1,4,5-trisphosphate -> Itpr1/Itpr2/Itpr3
Gna12/Gna13 -> Rhoa/119807840 [RHOA] (indirect effect)
Rhoa/119807840 [RHOA] -> Rock1/Rock2
Rock1/Rock2 -| Ppp1ca group (Ppp1ca, Ppp1cb, Ppp1cc, Ppp1r12a, 119804974 [PPP1C]) (phosphorylation)
Ppp1ca group -| Myl9 (phosphorylation)
Ppp3cb group (Ppp3cb, Ppp3cc, Ppp3ca, Ppp3r1, Ppp3r2) -> Nfatc1 group (Nfatc1, Nfatc2, Nfatc3, Nfatc4) (dephosphorylation)
Nfatc1 group --- Mef2a group (Mef2a, Mef2b, Mef2c, Mef2d); the complex of Gata4 + Srf
Nfatc1 group => 119799777 [MYH6_7]; Nppb; Trpc6
Calcium cation -> Calm2 group (Calm2, Calml4, Calml3, Calm1, Calm3, 119809106 [CALM], 119815477 [CALM], 119817552 [CALM])
Calm2 group -> Mylk3 group (Mylk3, Mylk2, Mylk4, Mylk)
Mylk3 group -> Myl9 (phosphorylation)
Nppa -> Npr1
Npr1 -> 3',5'-Cyclic GMP
3',5'-Cyclic GMP -> Prkg1/Prkg2; Cnga1/Cngb1; Pde2a
3',5'-Cyclic GMP -| Pde3a/Pde3b
Prkg1/Prkg2 -> Slc8a1/Slc8a3/Slc8a2; Atp1a1 group (Atp1a1, Atp1a3, Atp1a2, Atp1b4, Atp1b3, Atp1b2, Atp1b1, Fxyd2, 119827400 [ATP1A]); Atp2b1 group (Atp2b1, Atp2b3, Atp2b2, Atp2b4)
Prkg1/Prkg2 -> Prkce (indirect effect)
Prkg1/Prkg2 -> Kcnma1 group (Kcnma1, Kcnmb1, Kcnmb2, Kcnmb3, Kcnmb4); Rgs2; Gtf2i; Irag1; Pln; Creb1 group (Creb1, Atf2, Atf4, Creb3l4, Creb3l2, Creb3l1, Creb3l3, Creb3, Creb5, Atf6b); Bad; Vasp; Raf1/119805902 [RAF1]; Ppp1ca group (phosphorylation)
Prkg1/Prkg2 -| Trpc6; Cacna1c group (Cacna1c, Cacna1d, Cacna1f, Cacna1s); Plcb2 group (phosphorylation)
Rgs2 -| Gna11/119812597 [GNAQ] (indirect effect)
Kcnma1 group -| Cacna1c group
Irag1 -| Itpr1/Itpr2/Itpr3
Pln --- Atp2a3/Atp2a2/Atp2a1
Prkce -> Kcnj8
Raf1/119805902 [RAF1] -> Map2k1/Map2k2 (phosphorylation)
Map2k1/Map2k2 -> Mapk3/Mapk1 (phosphorylation)
Nppb -> Npr1
Nppc -> Npr2
Npr2 -> 3',5'-Cyclic GMP
Adcy1 group (Adcy1, Adcy2, Adcy3, Adcy4, Adcy5, Adcy6, Adcy7, Adcy8, Adcy9) -> 3',5'-Cyclic AMP
Hydrogen peroxide -> Prkce (indirect effect)
Prkce -| Vdac1 group (Vdac1, Vdac2, Vdac3, Slc25a5, Slc25a4, Slc25a31, Ppif, 119800309 [SLC25A4S], 119804458 [SLC25A4S], 119807859 [SLC25A4S], 119812681 [SLC25A4S], 119815168 [SLC25A4S], 119817121 [SLC25A4S], 119819282 [SLC25A4S])
Ins -> Insr
Insr -> Irs1 group (Irs1, Irs2, Irs4, 119824895 [IRS3])
Irs1 group -> Pik3cg/Pik3r5/Pik3r6
Pik3cg/Pik3r5/Pik3r6 -> Akt1/Akt2/Akt3
Akt1/Akt2/Akt3 -> Nos3 (phosphorylation)
Nos3 -> Nitric oxide
Nitric oxide -> Gucy1a2 group (Gucy1a2, Gucy1a1, Gucy1b1, 119799813 [GUCY1B])
Gucy1a2 group -> 3',5'-Cyclic GMP
119824630 [KNG]/119824681 [KNG]/119824900 [KNG] -> Bdkrb2
Bdkrb2 -> Gnai3 group (Gnai3, Gnai1, Gnai2, 119804038 [GNAI])
Gnai3 group -> Pik3cg/Pik3r5/Pik3r6
Adenosine -> Adora1/Adora3
Adora1/Adora3 -> Gnai3 group
Oprd1 -> Gnai3 group
Adrb1/Adrb2/Adrb3 -> Gnai3 group
Gnai3 group -> Nos3

Genes
Mylk3 (119802026): myosin light chain kinase 3 [K00907; EC 2.7.11.18]
Mylk2 (119815079): myosin light chain kinase 2, skeletal/cardiac muscle isoform X1 [K00907; EC 2.7.11.18]
Mylk4 (119817116): myosin light chain kinase family member 4 [K00907; EC 2.7.11.18]
Mylk (119824616): myosin light chain kinase, smooth muscle isoform X1 [K00907; EC 2.7.11.18]
Fxyd2 (119810306): sodium/potassium-transporting ATPase subunit gamma [K01538]
Atp1a1 (119800782): sodium/potassium-transporting ATPase subunit alpha-1 [K01539; EC 7.2.2.13]
Atp1a3 (119821857): sodium/potassium-transporting ATPase subunit alpha-3 [K01539; EC 7.2.2.13]
Atp1a2 (119827396): sodium/potassium-transporting ATPase subunit alpha-2 [K01539; EC 7.2.2.13]
119827400: sodium/potassium-transporting ATPase subunit alpha-4 [K01539; EC 7.2.2.13]
Atp1b4 (119805430): protein ATP1B4 isoform X1 [K01540]
Atp1b3 (119810268): LOW QUALITY PROTEIN: sodium/potassium-transporting ATPase subunit beta-3 [K01540]
Atp1b2 (119812661): sodium/potassium-transporting ATPase subunit beta-2 [K01540]
Atp1b1 (119827292): sodium/potassium-transporting ATPase subunit beta-1 [K01540]
Bad (119820525): bcl2-associated agonist of cell death isoform X1 [K02158]
Calm2 (119808332): calmodulin-2 [K02183]
Calml4 (119808754): calmodulin-like protein 4 [K02183]
119809106: calmodulin-1 [K02183]
119815477: calmodulin-1 [K02183]
Calml3 (119817551): calmodulin-like protein 3 [K02183]
119817552: calmodulin-4-like [K02183]
Calm1 (119818370): calmodulin-1 [K02183]
Calm3 (119821021): calmodulin-3 [K02183]
Gtf2i (119824338): LOW QUALITY PROTEIN: general transcription factor II-I [K03121]
119824630: T-kininogen 2-like [K03898]
119824681: kininogen-1-like isoform X1 [K03898]
119824900: T-kininogen 2-like isoform X1 [K03898]
Bdkrb2 (119819935): B2 bradykinin receptor [K03916]
Adra1a (119800256): LOW QUALITY PROTEIN: alpha-1A adrenergic receptor [K04135]
Adra1b (119811133): alpha-1B adrenergic receptor isoform X1 [K04136]
Adra1d (119814901): alpha-1D adrenergic receptor [K04137]
Adra2a (119821922): adrenergic receptor alpha-2A [K04138]
Adra2b (119814574): adrenergic receptor alpha-2B [K04139]
Adra2c (119803357): adrenergic receptor alpha-2C [K04140]
Adrb1 (119804182): beta-1 adrenergic receptor [K04141]
Adrb2 (119814920): beta-2 adrenergic receptor [K04142]
Adrb3 (119813409): beta-3 adrenergic receptor [K04143]
119817416: angiotensin II receptor type 1 [K04166]
Agtr1 (119826658): type-1 angiotensin II receptor [K04166]
Ednra (119801904): endothelin-1 receptor [K04197]
Ednrb (119800039): endothelin receptor type B [K04198]
Oprd1 (119817728): delta-type opioid receptor [K04213]
Adora1 (119828152): adenosine receptor A1 [K04265]
Adora3 (119800755): adenosine receptor A3 [K04268]
Gna12 (119825531): guanine nucleotide-binding protein subunit alpha-12 [K04346]
Ppp3cb (119800012): serine/threonine-protein phosphatase 2B catalytic subunit beta isoform isoform X1 [K04348; EC 3.1.3.16]
Ppp3cc (119800123): serine/threonine-protein phosphatase 2B catalytic subunit gamma isoform isoform X1 [K04348; EC 3.1.3.16]
Ppp3ca (119800939): serine/threonine-protein phosphatase 2B catalytic subunit alpha isoform [K04348; EC 3.1.3.16]
119805902: RAF proto-oncogene serine/threonine-protein kinase [K04366; EC 2.7.11.1]
Raf1 (119808272): RAF proto-oncogene serine/threonine-protein kinase isoform X1 [K04366; EC 2.7.11.1]
Map2k1 (119809903): dual specificity mitogen-activated protein kinase kinase 1 [K04368; EC 2.7.12.2]
Map2k2 (119827491): dual specificity mitogen-activated protein kinase kinase 2 [K04369; EC 2.7.12.2]
Mapk3 (119813356): mitogen-activated protein kinase 3 [K04371; EC 2.7.11.24]
Mapk1 (119824680): mitogen-activated protein kinase 1 [K04371; EC 2.7.11.24]
Atf4 (119822546): cyclic AMP-dependent transcription factor ATF-4 [K04374]
Srf (119823601): serum response factor isoform X1 [K04378]
Nfatc1 (119814795): nuclear factor of activated T-cells, cytoplasmic 1 isoform X1 [K04446]
Atf2 (119819075): cyclic AMP-dependent transcription factor ATF-2 isoform X1 [K04450]
Mef2c (119810346): myocyte-specific enhancer factor 2C isoform X1 [K04454]
Akt1 (119818643): RAC-alpha serine/threonine-protein kinase isoform X1 [K04456; EC 2.7.11.1]
Akt2 (119820487): RAC-beta serine/threonine-protein kinase [K04456; EC 2.7.11.1]
Akt3 (119827246): RAC-gamma serine/threonine-protein kinase isoform X1 [K04456; EC 2.7.11.1]
119807840: Ras homolog gene family, member A [K04513]
Rhoa (119810493): transforming protein RhoA [K04513]
Rock1 (119814203): rho-associated protein kinase 1 isoform X1 [K04514; EC 2.7.11.39]
Ins (119805421): insulin [K04526]
Insr (119825604): insulin receptor isoform X1 [K04527; EC 2.7.10.1]
Gnai3 (119800621): guanine nucleotide-binding protein G(i) subunit alpha-3 [K04630]
Gnai1 (119803872): guanine nucleotide-binding protein G(i) subunit alpha-1 isoform X1 [K04630]
119804038: guanine nucleotide-binding protein G(i) subunit alpha-2-like [K04630]
Gnai2 (119809628): guanine nucleotide-binding protein G(i) subunit alpha-2 [K04630]
119812597: guanine nucleotide-binding protein G(q) subunit alpha [K04634]
Gna11 (119827968): guanine nucleotide-binding protein subunit alpha-11 [K04635]
Gna13 (119812989): guanine nucleotide-binding protein subunit alpha-13 [K04639]
Cacna1c (119806908): voltage-dependent L-type calcium channel subunit alpha-1C isoform X1 [K04850]
Cacna1d (119828004): voltage-dependent L-type calcium channel subunit alpha-1D isoform X1 [K04851]
Cacna1f (119804579): voltage-dependent L-type calcium channel subunit alpha-1F [K04853]
Cacna1s (119827234): voltage-dependent L-type calcium channel subunit alpha-1S isoform X1 [K04857]
Kcnma1 (119800438): potassium large conductance calcium-activated channel subfamily M alpha member 1 [K04936]
Kcnmb1 (119812222): potassium large conductance calcium-activated channel subfamily M beta member 1 [K04937]
Kcnmb2 (119826888): potassium large conductance calcium-activated channel subfamily M beta member 2 [K04938]
Kcnmb3 (119826013): potassium large conductance calcium-activated channel subfamily M beta member 3 [K04939]
Kcnmb4 (119803724): potassium large conductance calcium-activated channel subfamily M beta member 4 [K04941]
Cnga1 (119799686): cyclic nucleotide gated channel alpha 1 [K04948]
Cngb1 (119802201): cyclic nucleotide gated channel beta 1 [K04952]
Itpr1 (119806390): inositol 1,4,5-trisphosphate receptor type 1 isoform X1 [K04958]
Itpr2 (119806213): LOW QUALITY PROTEIN: inositol 1,4,5-trisphosphate receptor type 2 [K04959]
Itpr3 (119823109): inositol 1,4,5-trisphosphate receptor type 3 [K04960]
Trpc6 (119809721): transient receptor potential cation channel subfamily C member 6 [K04969]
Kcnj8 (119807575): potassium inwardly-rectifying channel subfamily J member 8 [K05001]
Slc8a1 (119808074): sodium/calcium exchanger 1 isoform X1 [K05849]
Slc8a3 (119818947): sodium/calcium exchanger 3 isoform X1 [K05849]
Slc8a2 (119820931): sodium/calcium exchanger 2 isoform X1 [K05849]
Atp2b1 (119803270): plasma membrane calcium-transporting ATPase 1 isoform X1 [K05850; EC 7.2.2.10]
Atp2b3 (119804770): plasma membrane calcium-transporting ATPase 3 isoform X1 [K05850; EC 7.2.2.10]
Atp2b2 (119806733): plasma membrane calcium-transporting ATPase 2 isoform X1 [K05850; EC 7.2.2.10]
Atp2b4 (119827236): plasma membrane calcium-transporting ATPase 4 isoform X1 [K05850; EC 7.2.2.10]
Pln (119820485): cardiac phospholamban [K05852]
Atp2a3 (119813074): sarcoplasmic/endoplasmic reticulum calcium ATPase 3 isoform X1 [K05853; EC 7.2.2.10]
Atp2a2 (119824551): sarcoplasmic/endoplasmic reticulum calcium ATPase 2 [K05853; EC 7.2.2.10]
Atp2a1 (119826284): sarcoplasmic/endoplasmic reticulum calcium ATPase 1 isoform X1 [K05853; EC 7.2.2.10]
Plcb2 (119814344): 1-phosphatidylinositol 4,5-bisphosphate phosphodiesterase beta-2 isoform X1 [K05858; EC 3.1.4.11]
Plcb1 (119814366): 1-phosphatidylinositol 4,5-bisphosphate phosphodiesterase beta-1 isoform X1 [K05858; EC 3.1.4.11]
Plcb4 (119814933): 1-phosphatidylinositol 4,5-bisphosphate phosphodiesterase beta-4 [K05858; EC 3.1.4.11]
Plcb3 (119824882): 1-phosphatidylinositol 4,5-bisphosphate phosphodiesterase beta-3 [K05858; EC 3.1.4.11]
Vdac1 (119812709): LOW QUALITY PROTEIN: voltage-dependent anion-selective channel protein 1 [K05862]
119800309: solute carrier family 25 (mitochondrial adenine nucleotide translocator), member 4/5/6/31 [K05863]
119804458: solute carrier family 25 (mitochondrial adenine nucleotide translocator), member 4/5/6/31 [K05863]
Slc25a5 (119804649): ADP/ATP translocase 2 [K05863]
119807859: solute carrier family 25 (mitochondrial adenine nucleotide translocator), member 4/5/6/31 [K05863]
Slc25a4 (119812148): ADP/ATP translocase 1 [K05863]
119812681: solute carrier family 25 (mitochondrial adenine nucleotide translocator), member 4/5/6/31 [K05863]
119815168: solute carrier family 25 (mitochondrial adenine nucleotide translocator), member 4/5/6/31 [K05863]
119817121: solute carrier family 25 (mitochondrial adenine nucleotide translocator), member 4/5/6/31 [K05863]
119819282: solute carrier family 25 (mitochondrial adenine nucleotide translocator), member 4/5/6/31 [K05863]
Slc25a31 (119826727): LOW QUALITY PROTEIN: ADP/ATP translocase 4 [K05863]
Creb1 (119820446): cyclic AMP-responsive element-binding protein 1 isoform X1 [K05870]
Ppp3r1 (119823004): calcineurin subunit B type 1 [K06268]
Ppp3r2 (119826596): calcineurin subunit B type 2 [K06268]
Ppp1ca (119801984): serine/threonine-protein phosphatase PP1-alpha catalytic subunit [K06269; EC 3.1.3.16]
119804974: serine/threonine-protein phosphatase PP1-gamma catalytic subunit-like [K06269; EC 3.1.3.16]
Ppp1cb (119807529): serine/threonine-protein phosphatase PP1-beta catalytic subunit [K06269; EC 3.1.3.16]
Ppp1cc (119825387): serine/threonine-protein phosphatase PP1-gamma catalytic subunit [K06269; EC 3.1.3.16]
Ppp1r12a (119803249): protein phosphatase 1 regulatory subunit 12A isoform X1 [K06270]
Vasp (119821529): vasodilator-stimulated phosphoprotein isoform X1 [K06274]
Irs2 (119813278): insulin receptor substrate 2 [K07187]
Prkg1 (119811553): cGMP-dependent protein kinase 1 isoform X1 [K07376; EC 2.7.11.12]
Adcy1 (119800365): adenylate cyclase type 1 [K08041; EC 4.6.1.1]
Adcy2 (119809754): adenylate cyclase type 2 [K08042; EC 4.6.1.1]
Adcy3 (119807554): adenylate cyclase type 3 isoform X1 [K08043; EC 4.6.1.1]
Adcy4 (119800380): adenylate cyclase type 4 [K08044; EC 4.6.1.1]
Adcy5 (119824190): adenylate cyclase type 5 [K08045; EC 4.6.1.1]
Adcy6 (119822579): adenylate cyclase type 6 isoform X1 [K08046; EC 4.6.1.1]
Adcy7 (119801694): adenylate cyclase type 7 isoform X1 [K08047; EC 4.6.1.1]
Adcy8 (119823121): adenylate cyclase type 8 isoform X1 [K08048; EC 4.6.1.1]
Adcy9 (119811771): adenylate cyclase type 9 isoform X1 [K08049; EC 4.6.1.1]
Creb5 (119807891): cyclic AMP-responsive element-binding protein 5 [K09047]
Creb3l4 (119801303): cyclic AMP-responsive element-binding protein 3-like protein 4 [K09048]
Creb3l2 (119806715): cyclic AMP-responsive element-binding protein 3-like protein 2 isoform X1 [K09048]
Creb3l1 (119814789): cyclic AMP-responsive element-binding protein 3-like protein 1 isoform X1 [K09048]
Creb3l3 (119821362): cyclic AMP-responsive element-binding protein 3-like protein 3 [K09048]
Creb3 (119826298): cyclic AMP-responsive element-binding protein 3 [K09048]
Atf6b (119822471): cyclic AMP-dependent transcription factor ATF-6 beta isoform X1 [K09049]
Gata4 (119800020): transcription factor GATA-4 isoform X1 [K09183]
Mef2a (119802432): MADS-box transcription enhancer factor 2A [K09260]
Mef2b (119811568): MADS-box transcription enhancer factor 2B [K09261]
Mef2d (119801157): MADS-box transcription enhancer factor 2D [K09262]
Ppif (119827941): peptidyl-prolyl cis-trans isomerase F, mitochondrial [K09565; EC 5.2.1.8]
Gucy1a2 (119810266): guanylate cyclase soluble subunit alpha-2 [K12318; EC 4.6.1.2]
Gucy1a1 (119826642): guanylate cyclase soluble subunit alpha-1 [K12318; EC 4.6.1.2]
119799813: guanylate cyclase soluble subunit beta-2-like [K12319; EC 4.6.1.2]
Gucy1b1 (119826827): guanylate cyclase soluble subunit beta-1 [K12319; EC 4.6.1.2]
Npr1 (119801342): atrial natriuretic peptide receptor 1 isoform X1 [K12323; EC 4.6.1.2]
Npr2 (119826330): atrial natriuretic peptide receptor 2 isoform X1 [K12324; EC 4.6.1.2]
Nppa (119817163): natriuretic peptides A [K12334]
Nppb (119817164): natriuretic peptides B [K12335]
Nppc (119822026): natriuretic peptide C [K12336]
Irag1 (119815414): inositol 1,4,5-triphosphate receptor-associated 1 [K12337]
Myl9 (119814192): myosin regulatory light polypeptide 9 isoform X1 [K12755]
Nos3 (119807052): LOW QUALITY PROTEIN: nitric oxide synthase, endothelial [K13242; EC 1.14.13.39]
Pde3b (119807439): LOW QUALITY PROTEIN: cGMP-inhibited 3',5'-cyclic phosphodiesterase B [K13296; EC 3.1.4.17]
Pde5a (119800995): cGMP-specific 3',5'-cyclic phosphodiesterase isoform X1 [K13762; EC 3.1.4.35]
Vdac2 (119800149): voltage-dependent anion-selective channel protein 2 [K15040]
Vdac3 (119812859): voltage-dependent anion-selective channel protein 3 [K15041]
Irs1 (119820738): insulin receptor substrate 1 [K16172]
Nfatc2 (119815528): nuclear factor of activated T-cells, cytoplasmic 2 isoform X1 [K17332]
Nfatc3 (119801672): nuclear factor of activated T-cells, cytoplasmic 3 isoform X1 [K17333]
Nfatc4 (119800411): nuclear factor of activated T-cells, cytoplasmic 4 isoform X1 [K17334]
Rock2 (119807701): rho-associated protein kinase 2 isoform X1 [K17388; EC 2.7.11.39]
119824895: insulin receptor substrate 1-like [K17445]
Irs4 (119805566): LOW QUALITY PROTEIN: insulin receptor substrate 4 [K17446]
119799777: myosin-7 [K17751]
Prkce (119807809): LOW QUALITY PROTEIN: protein kinase C epsilon type [K18050; EC 2.7.11.13]
Rgs2 (119827688): regulator of G-protein signaling 2 [K18154]
Pde2a (119816206): cGMP-dependent 3',5'-cyclic phosphodiesterase isoform X1 [K18283; EC 3.1.4.17]
Pde3a (119807627): LOW QUALITY PROTEIN: cGMP-inhibited 3',5'-cyclic phosphodiesterase A [K19021; EC 3.1.4.17]
Prkg2 (119817224): cGMP-dependent protein kinase 2 isoform X1 [K19477; EC 2.7.11.12]
Pik3cg (119819055): phosphatidylinositol 4,5-bisphosphate 3-kinase catalytic subunit gamma isoform [K21289; EC 2.7.1.153]
Pik3r5 (119812089): phosphoinositide 3-kinase regulatory subunit 5 [K21290]
Pik3r6 (119812321): phosphoinositide 3-kinase regulatory subunit 6 isoform X1 [K21290]
